EMBL GEMs Bacillus patagoniensis DSM 16117: Vitamins and Cofactor Biosynthesis
Organism: Bacillus patagoniensis DSM 16117
4 reactions and 2 genes.
The model file names no subsystems; reactions are grouped by the subsystem or pathway that their identifiers have in BiGG, VMH, KEGG or MetaCyc, so a group may be only a fragment of its pathway.

1. Hydroxymethylpyrimidine kinase (CTP)
   4-Amino-5-hydroxymethyl-2-methylpyrimidine + CTP => 4-Amino-2-methyl-5-phosphomethylpyrimidine + CDP + H+  (cytosol)
   Genes: WP_078395389.1

2. Hydroxymethylpyrimidine kinase (UTP)
   4-Amino-5-hydroxymethyl-2-methylpyrimidine + UTP => 4-Amino-2-methyl-5-phosphomethylpyrimidine + H+ + UDP  (cytosol)
   Genes: WP_078395389.1

3. Hydroxymethylpyrimidine kinase (GTP)
   4-Amino-5-hydroxymethyl-2-methylpyrimidine + GTP => 4-Amino-2-methyl-5-phosphomethylpyrimidine + GDP + H+  (cytosol)
   Genes: WP_078395389.1

4. Phosphopantothenate-cysteine ligase, EC 6.3.2.5
   D-4'-Phosphopantothenate + CTP + L-Cysteine => N-((R)-4-Phosphopantothenoyl)-L-cysteine + CDP + H+ + Phosphate  (cytosol)
   Genes: WP_078391545.1